(R)-mevalonate degradation in Ulvibacterium marinum

Class: Metabolic intermediate metabolism. Proteins placed by automatic annotation (unreviewed entries).

Sub-pathway: (S)-3-hydroxy-3-methylglutaryl-CoA from (R)-mevalonate
Step 1 of 1: hydroxymethylglutaryl-CoA reductase (EC 1.1.1.88). Genes: D7Z94_05975 (A0A3B0CER5)
  (R)-mevalonate + 2 NAD(+) + CoA = (3S)-3-hydroxy-3-methylglutaryl-CoA + 2 NADH + 2 H(+) [RHEA:14833]
